(R)-pantothenate biosynthesis in Pedobacter endophyticus

Class: Cofactor biosynthesis. Proteins placed by automatic annotation (unreviewed entries).

Sub-pathway: (R)-pantoate from 3-methyl-2-oxobutanoate
Step 1 of 2: 3-methyl-2-oxobutanoate hydroxymethyltransferase (EC 2.1.2.11). Genes: panB (IZT61_07250, A0A7S9L3W9)
  (6R)-5,10-methylene-5,6,7,8-tetrahydrofolate + 3-methyl-2-oxobutanoate + H2O = 2-dehydropantoate + (6S)-5,6,7,8-tetrahydrofolate [RHEA:11824]

Sub-pathway: beta-alanine from L-aspartate
Step 1 of 1: aspartate 1-decarboxylase (EC 4.1.1.11). Genes: panD (IZT61_11575, A0A7U3Q3C6)
  L-aspartate + H(+) = beta-alanine + CO2 [RHEA:19497]

Sub-pathway: (R)-pantothenate from (R)-pantoate and beta-alanine
Step 1 of 1: pantoate--beta-alanine ligase (AMP-forming) (EC 6.3.2.1). Genes: panC (IZT61_11580, A0A7U3Q3N3)
  (R)-pantoate + beta-alanine + ATP = (R)-pantothenate + AMP + diphosphate + H(+) [RHEA:10912]
